# Nitrogen metabolism - Methylocystis sp. MJC1
KEGG pathway memc00910
Organism: Methylocystis sp. MJC1 (Prokaryotes > Bacteria > Alphaproteobacteria > Methylocystis)
Genes are placed on KEGG's reference pathway by orthology. The organism may not use every step.
Only part of this genome's gene assignments is listed here.
Class: Metabolism > Energy metabolism

[Assimilatory nitrate reduction, nitrate => ammonia (module M00531, complete in this genome)]
1) Nitrate => Nitrite. Reaction R00791 or R00794 or R00796 or R00798.
2) Nitrite => Ammonia. Ammonia + 2 H2O + 6 Oxidized ferredoxin <=> Nitrite + 6 Reduced ferredoxin + 6 H+ (R00790, EC 1.7.7.1). Catalysed by ferredoxin-nitrite reductase: OGR47_19565. Alternatively: Ammonia + 3 NAD+ + 2 H2O <=> Nitrite + 3 NADH + 3 H+ (R00787, EC 1.7.1.4). Catalysed by nitrite reductase [NAD(P)H] large subunit: OGR47_19570. Alternatively: Ammonia + 3 NADP+ + 2 H2O <=> Nitrite + 3 NADPH + 3 H+ (R00789, EC 1.7.1.4). Catalysed by nitrite reductase [NAD(P)H] large subunit: OGR47_19570.

[Nitrogen cycle (module M01069, partly present)]
1) Nitrogen => Ammonia. 16 ATP + Nitrogen + 8 Reduced ferredoxin + 8 H+ + 16 H2O <=> 16 Orthophosphate + 16 ADP + 8 Oxidized ferredoxin + 2 Ammonia + Hydrogen (R05185, EC 1.18.6.1). Catalysed by nitrogenase molybdenum-iron protein alpha chain: nifD (OGR47_10940); nitrogenase iron protein NifH: nifH (OGR47_10935); nitrogenase molybdenum-iron protein beta chain: nifK (OGR47_10945).
2) Ammonia => Hydroxylamine. Reaction R00148.
3) Hydroxylamine => Nitrite. Hydroxylamine + H2O + 4 Ferricytochrome c <=> Nitrite + 4 Ferrocytochrome c + 5 H+ (R10164, EC 1.7.2.6). Catalysed by hydroxylamine dehydrogenase: OGR47_11765.
4) Nitrite => Nitric oxide. Nitric oxide + H2O + Ferricytochrome c <=> Nitrite + Ferrocytochrome c + H+ (R00783, EC 1.7.2.1). Catalysed by nitrite reductase (NO-forming): OGR47_08960. Alternatively: Nitric oxide + H2O + Oxidized azurin <=> Nitrite + Reduced azurin + H+ (R00785, EC 1.7.2.1). Catalysed by nitrite reductase (NO-forming): OGR47_08960.
5) Nitric oxide => Nitrous oxide. Reaction R00294.
6) Nitrous oxide => Nitrogen. Reaction R02804.
7) From the product of step 4: Nitric oxide + Ammonia => Hydrazine. Reaction R09799.
8) Hydrazine => Nitrogen. Reaction R07174.

[Further reactions]
- Ammonia => L-Glutamine. ATP + L-Glutamate + Ammonia <=> ADP + Orthophosphate + L-Glutamine (R00253, EC 6.3.1.2). Catalysed by glutamine synthetase: glnA (OGR47_14490).
- L-Glutamate <=> Ammonia. L-Glutamate + NAD+ + H2O <=> 2-Oxoglutarate + Ammonia + NADH + H+ (R00243, EC 1.4.1.2, 1.4.1.3). Catalysed by glutamate dehydrogenase (NAD(P)+): OGR47_15670; glutamate dehydrogenase: OGR47_07155.
- L-Glutamate <=> Ammonia. L-Glutamate + NADP+ + H2O <=> 2-Oxoglutarate + Ammonia + NADPH + H+ (R00248, EC 1.4.1.13, 1.4.1.3). Catalysed by glutamate dehydrogenase (NAD(P)+): OGR47_15670; glutamate synthase (NADPH) large chain: gltB (OGR47_08525); glutamate synthase (NADPH) small chain: OGR47_08530.
- L-Glutamine => L-Glutamate. 2 L-Glutamate + NADP+ <=> L-Glutamine + 2-Oxoglutarate + NADPH + H+ (R00114, EC 1.4.1.13). Catalysed by glutamate synthase (NADPH) large chain: gltB; glutamate synthase (NADPH) small chain: OGR47_08530.
- CO2 => HCO3-. HCO3- + H+ <=> CO2 + H2O (R10092, EC 4.2.1.1). Catalysed by carbonic anhydrase: OGR47_11685, OGR47_18460, OGR47_18600; carbonic anhydrase: OGR47_17200.
- Hydroxylamine => Ammonia. Ammonia + NAD+ + H2O <=> Hydroxylamine + NADH + H+ (R00143, EC 1.7.99.1). Catalysed by hydroxylamine reductase: hcp (OGR47_19685).

[Other genes on the map]
- ntrB (OGR47_19580): nitrate/nitrite transport system permease protein [K15577]
- OGR47_19575: ABC transporter ATP-binding protein [K15578; EC 7.3.2.4]

[Modules complete in this genome]
- Assimilatory nitrate reduction, nitrate => ammonia (M00531)
- Nitrogen fixation, nitrogen => ammonia (M00175)
